Protoheme biosynthesis in Phyllobacterium zundukense

Class: Porphyrin-containing compound metabolism. Proteins placed by automatic annotation (unreviewed entries).

Sub-pathway: protoheme from protoporphyrin-IX
Step 1 of 1: protoporphyrin ferrochelatase (EC 4.98.1.1); coproporphyrin ferrochelatase (EC 4.99.1.9). Genes: hemH (B5P45_27340, A0A2N9VQG7)
  heme b + 2 H(+) = protoporphyrin IX + Fe(2+) [RHEA:22584]
  Fe-coproporphyrin III + 2 H(+) = coproporphyrin III + Fe(2+) [RHEA:49572]
